FMN biosynthesis in Pikeienuella piscinae

Class: Cofactor biosynthesis. Proteins placed by automatic annotation (unreviewed entries).

Sub-pathway: FMN from riboflavin (ATP route)
Step 1 of 1: riboflavin kinase (EC 2.7.1.26); FAD synthase (EC 2.7.7.2). Genes: G5B40_07030 (A0A7L5BXH6)
  riboflavin + ATP = FMN + ADP + H(+) [RHEA:14357]
  FMN + ATP + H(+) = FAD + diphosphate [RHEA:17237]
